Organism: Arabidopsis thaliana
Source: MapMan bin assignment (MapMan store resource 532)

Basal factor (3):
- AT2G39240
- AT2G34750
- AT1G30590

Initiation factor (1):
PBRP

Initiation factor (2):
- AT1G42615 (TATA box-binding protein associated factor RNA polymerase I subunit B)
- MEE12 (maternal effect embryo arrest 12)

Regulatory protein (CBP) of CCG/MEE12 activity (1):
MEE14

TFIf basal factor heterodimer (2):
AT5G64680, AT3G13940

Termination factor (1):
AT5G41020

MapMan bin: RNA biosynthesis > RNA polymerase I-dependent transcription
Identifier: 15.2
Parent bin: RNA biosynthesis
Child terms with annotated genes: RNA biosynthesis > RNA polymerase I-dependent transcription > basal transcription factor (TFIa/RRN3) (3); RNA biosynthesis > RNA polymerase I-dependent transcription > transcription initiation factor (BRP1) (1); RNA biosynthesis > RNA polymerase I-dependent transcription > transcription initiation factor (CCG/MEE12) (2); RNA biosynthesis > RNA polymerase I-dependent transcription > regulatory protein (CBP) of CCG/MEE12 activity (1); RNA biosynthesis > RNA polymerase I-dependent transcription > TFIf basal transcription factor heterodimer (2); RNA biosynthesis > RNA polymerase I-dependent transcription > transcription termination factor (TTF1) (1)
